Terpenoid backbone biosynthesis in Paeniclostridium sordellii MGYG HGUT 00157
Subsystem of AGORA2 Paeniclostridium sordellii MGYG HGUT 00157, a genome-scale metabolic model of Paeniclostridium sordellii MGYG HGUT 00157, version 2.01. It holds 14 reactions and 10 genes.
Reactions are grouped by the subsystem they have in other AGORA2 strains.

1. 1-deoxy-D-xylulose 5-phosphate synthase (DXPS), EC 4.1.3.37
   Glyceraldehyde 3-phosphate + H+ + Pyruvate → CO2 + 1-deoxy-D-xylulose 5-phosphate  (cytoplasm)
   Genes: Paeniclostridium_sordellii_MGYG_HGUT_00157__.RAST.CDS.2113 or Paeniclostridium_sordellii_MGYG_HGUT_00157__.RAST.CDS.25

2. 1-deoxy-D-xylulose reductoisomerase, reversible (DXPRIr), EC 1.1.1.267
   1-deoxy-D-xylulose 5-phosphate + H+ + NADPH ⇌ 2-C-methyl-D-erythritol 4-phosphate + NADP+  (cytoplasm)
   Genes: Paeniclostridium_sordellii_MGYG_HGUT_00157__.RAST.CDS.1459

3. 2-C-methyl-D-erythritol 4-phosphate cytidylyltransferase (MEPCT), EC 2.7.7.60
   2-C-methyl-D-erythritol 4-phosphate + CTP + H+ → 4-(cytidine 5-diphospho)-2-C-methyl-D-erythritol + Diphosphate  (cytoplasm)
   Genes: Paeniclostridium_sordellii_MGYG_HGUT_00157__.RAST.CDS.522

4. 4-(cytidine 5-diphospho)-2-C-methyl-D-erythritol kinase (CDPMEK), EC 2.7.1.148
   4-(cytidine 5-diphospho)-2-C-methyl-D-erythritol + ATP → 2-phospho-4-(cytidine 5-diphospho)-2-C-methyl-D-erythritol + ADP + H+  (cytoplasm)
   Genes: Paeniclostridium_sordellii_MGYG_HGUT_00157__.RAST.CDS.679

5. 2-C-methyl-D-erythritol 2,4-cyclodiphosphate synthase (MECDPS), EC 4.6.1.12
   2-phospho-4-(cytidine 5-diphospho)-2-C-methyl-D-erythritol → 2-C-methyl-D-erythritol 2,4-cyclodiphosphate + CMP  (cytoplasm)
   Genes: Paeniclostridium_sordellii_MGYG_HGUT_00157__.RAST.CDS.521

6. 2C-methyl-D-erythritol 2,4 cyclodiphosphate dehydratase (MECDPDH2), EC 1.17.7.1
   2-C-methyl-D-erythritol 2,4-cyclodiphosphate + NADH → 1-hydroxy-2-methyl-2-(E)-butenyl 4-diphosphate + H2O + NAD+  (cytoplasm)
   Genes: Paeniclostridium_sordellii_MGYG_HGUT_00157__.RAST.CDS.1457

7. 1-hydroxy-2-methyl-2-(E)-butenyl 4-diphosphate reductase (dmpp) (DMPPS), EC 1.17.1.2
   1-hydroxy-2-methyl-2-(E)-butenyl 4-diphosphate + H+ + NADH → Dimethylallyl diphosphate + H2O + NAD+  (cytoplasm)
   Genes: Paeniclostridium_sordellii_MGYG_HGUT_00157__.RAST.CDS.2580

8. 4-hydroxy-3-methylbut-2-enyl diphosphate reductase (NADP), reversible (DMPPS2r), EC 1.17.1.2
   1-hydroxy-2-methyl-2-(E)-butenyl 4-diphosphate + H+ + NADPH ⇌ Dimethylallyl diphosphate + H2O + NADP+  (cytoplasm)
   Genes: Paeniclostridium_sordellii_MGYG_HGUT_00157__.RAST.CDS.2580

9. 1-hydroxy-2-methyl-2-(E)-butenyl 4-diphosphate reductase (ipdp) (IPDPS), EC 1.17.1.2
   1-hydroxy-2-methyl-2-(E)-butenyl 4-diphosphate + H+ + NADH → H2O + Isopentenyl diphosphate + NAD+  (cytoplasm)
   Genes: Paeniclostridium_sordellii_MGYG_HGUT_00157__.RAST.CDS.2580

10. geranylgeranyltranstransferase (GGTT), EC 2.5.1.81
   2-trans,6-trans,10-trans-geranylgeranyl diphosphate(3-) + Isopentenyl diphosphate → all-trans-Pentaprenyl diphosphate + Diphosphate  (cytoplasm)
   Genes: Paeniclostridium_sordellii_MGYG_HGUT_00157__.RAST.CDS.3108 or Paeniclostridium_sordellii_MGYG_HGUT_00157__.RAST.CDS.377

11. trans-pentaprenyltranstransferase (PPTT), EC 2.5.1.90
   Isopentenyl diphosphate + all-trans-Pentaprenyl diphosphate → all-trans-Hexaprenyl diphosphate + Diphosphate  (cytoplasm)
   Genes: Paeniclostridium_sordellii_MGYG_HGUT_00157__.RAST.CDS.377 or Paeniclostridium_sordellii_MGYG_HGUT_00157__.RAST.CDS.3108

12. trans-hexaprenyltranstransferase (HEXTT), EC 2.5.1.30
   all-trans-Hexaprenyl diphosphate + Isopentenyl diphosphate → all-trans-Heptaprenyl diphosphate + Diphosphate  (cytoplasm)
   Genes: unknown gene and (Paeniclostridium_sordellii_MGYG_HGUT_00157__.RAST.CDS.377 or Paeniclostridium_sordellii_MGYG_HGUT_00157__.RAST.CDS.3108)

13. all-trans-Heptaprenyltransferase (HETT), EC 2.5.1.90
   all-trans-Heptaprenyl diphosphate + Isopentenyl diphosphate → all-trans-Octaprenyl diphosphate + Diphosphate  (cytoplasm)

14. isopentenyl-diphosphateNAD(P)+ oxidoreductase (IPDPS2), EC 1.17.1.2
   1-hydroxy-2-methyl-2-(E)-butenyl 4-diphosphate + H+ + NADPH → H2O + Isopentenyl diphosphate + NADP+  (cytoplasm)
   Genes: Paeniclostridium_sordellii_MGYG_HGUT_00157__.RAST.CDS.2580

Genes: Paeniclostridium_sordellii_MGYG_HGUT_00157__.RAST.CDS.679, Paeniclostridium_sordellii_MGYG_HGUT_00157__.RAST.CDS.2580, Paeniclostridium_sordellii_MGYG_HGUT_00157__.RAST.CDS.1459, Paeniclostridium_sordellii_MGYG_HGUT_00157__.RAST.CDS.2113, Paeniclostridium_sordellii_MGYG_HGUT_00157__.RAST.CDS.25, Paeniclostridium_sordellii_MGYG_HGUT_00157__.RAST.CDS.3108, Paeniclostridium_sordellii_MGYG_HGUT_00157__.RAST.CDS.377, Paeniclostridium_sordellii_MGYG_HGUT_00157__.RAST.CDS.1457, Paeniclostridium_sordellii_MGYG_HGUT_00157__.RAST.CDS.521, Paeniclostridium_sordellii_MGYG_HGUT_00157__.RAST.CDS.522